# Chromatin organisation > post-translational histone modification > histone acetylation

Organism: Carica papaya
Source: MapMan bin assignment (PLAZA 5.0)

Chromatin organisation > post-translational histone modification > histone acetylation > NuA4 histone acetyltransferase complex (15):
Cpa.g.sc10.20, Cpa.g.sc13.24, Cpa.g.sc18.100, Cpa.g.sc195.28, Cpa.g.sc21.141, Cpa.g.sc37.228, Cpa.g.sc42.141, Cpa.g.sc50.23, Cpa.g.sc51.101, Cpa.g.sc59.68, Cpa.g.sc6.237, Cpa.g.sc6.249, Cpa.g.sc6.250, Cpa.g.sc6.94, Cpa.g.sc8.144

Chromatin organisation > post-translational histone modification > histone acetylation > histone acetyltransferase (HAC/HPCAT) (3):
- Cpa.g.sc10.17
- Cpa.g.sc818.3
- Cpa.g.sc179.37

Identifier: 12.3.1
Parent bin: Chromatin organisation > post-translational histone modification
Child terms with annotated genes: Chromatin organisation > post-translational histone modification > histone acetylation > NuA4 histone acetyltransferase complex (15); Chromatin organisation > post-translational histone modification > histone acetylation > histone acetyltransferase (HAC/HPCAT) (3)
